Menaquinone biosynthesis in Kitasatospora acidiphila

Class: Quinol/quinone metabolism. Proteins placed by automatic annotation (unreviewed entries).

Sub-pathway: menaquinol from 1,4-dihydroxy-2-naphthoate
Step 2 of 2: demethylmenaquinone methyltransferase (EC 2.1.1.163). Genes: menG (E6W39_18200, A0A540W499)
  a 2-demethylmenaquinol + S-adenosyl-L-methionine = a menaquinol + S-adenosyl-L-homocysteine + H(+) [RHEA:42640]

Not placed at a step:
Member: futalosine hydrolase (EC 3.2.2.26). Genes: mqnB (E6W39_18565, A0A540W4G2)
  futalosine + H2O = dehypoxanthine futalosine + hypoxanthine [RHEA:25904]
Member: aminodeoxyfutalosine synthase (EC 2.5.1.120). Genes: mqnE (E6W39_25300, A0A540W7E0)
  3-[(1-carboxyvinyl)-oxy]benzoate + S-adenosyl-L-methionine + H2O = 6-amino-6-deoxyfutalosine + hydrogencarbonate + L-methionine + H(+) [RHEA:33075]
Member: cyclic dehypoxanthinyl futalosine synthase (EC 1.21.98.1). Genes: mqnC (E6W39_18215, A0A540W448)
  dehypoxanthine futalosine + S-adenosyl-L-methionine = cyclic dehypoxanthinylfutalosinate + 5'-deoxyadenosine + L-methionine + H(+) [RHEA:33083]
Member: 5,8-dihydroxy-2-naphthoate synthase (EC 4.1.99.29). Genes: mqnD (E6W39_18570, A0A540W672)
  cyclic dehypoxanthinylfutalosinate = 1,4-dihydroxy-6-naphthoate + dihydroxyacetone [RHEA:33087]
Member: chorismate dehydratase (EC 4.2.1.151). Genes: mqnA (E6W39_18220, A0A540WEN8)
  chorismate = 3-[(1-carboxyvinyl)-oxy]benzoate + H2O [RHEA:40051]
